Organism: Oryza sativa Japonica Group
Source: MapMan bin assignment (MapMan store resource 541)

Genes assigned to this bin (1):
- LOC4349782 (2-carboxy-D-arabinitol-1-phosphatase)

MapMan bin: Photosynthesis > calvin cycle > ribulose-1,5-bisphosphat carboxylase/oxygenase (RuBisCo) activity > RuBisCo regulation > carboxy-D-arabinitol-1-phosphatase (CA1PP)
Identifier: 1.2.1.3.4
Parent bin: Photosynthesis > calvin cycle > ribulose-1,5-bisphosphat carboxylase/oxygenase (RuBisCo) activity > RuBisCo regulation
